Protein homeostasis > ubiquitin-proteasome system > ubiquitin-fold protein conjugation > RUB/NEDD8 conjugation (neddylation) > ubiquitin-fold protein (RUB)
Lupinus albus, MapMan bin assignment (PLAZA 5.0)

Identifier: 19.2.2.3.1
Parent bin: Protein homeostasis > ubiquitin-proteasome system > ubiquitin-fold protein conjugation > RUB/NEDD8 conjugation (neddylation)

Genes assigned to this bin (3):
- Lalb_Chr01g0015841
- Lalb_Chr20g0108601
- Lalb_Chr25g0284781
